One subsystem of EMBL GEMs Actinophytocola xinjiangensis CGMCC 4 4663, a genome-scale metabolic model of Actinophytocola xinjiangensis CGMCC 4 4663: 16 reactions and 16 genes.
The model file names no subsystems; reactions are grouped by the subsystem or pathway that their identifiers have in BiGG, VMH, KEGG or MetaCyc, so a group may be only a fragment of its pathway.

reaction | equation | compartment | EC | gene rule | PMID
Benzyl alcohol dehydrogenase | NAD+ + Benzyl alcohol <-> H+ + NADH + Benzaldehyde | cytosol | 1.1.1.90 | WP_075131034.1 or WP_075133620.1 | -
Benzaldehyde dehydrogenase | H2O + NAD+ + Benzaldehyde -> 2 H+ + NADH + Benzoate | cytosol | 1.2.1.29 | WP_075137026.1 or WP_075138017.1 | -
Benzoate CoA ligase | ATP + CoA + 4 H+ + Benzoate -> AMP + Diphosphate + Benzoyl-CoA | cytosol | 6.2.1.25 | WP_075138194.1 | -
Succinyl:benzoate CoA transferase | 4 H+ + Succinyl-CoA + Benzoate <-> Succinate + Benzoyl-CoA | cytosol | - | WP_075131224.1 | -
Benzylsuccinate CoA-transferase | Succinyl-CoA + Benzylsuccinate <-> Succinate + Benzylsuccinyl-CoA | cytosol | 2.8.3.15 | - | -
Succinyl:4-hydroxybenzoate CoA transferase | 4-Hydroxybenzoate + Succinyl-CoA <-> Succinate + 4 hydroxybenoyl CoA | cytosol | - | WP_075131224.1 | -
4-hydroxybenzoylCoA reducatse | 6 H+ + 4 hydroxybenoyl CoA + Ferredoxin (reduced form 4:2) -> H2O + Benzoyl-CoA + Ferredoxin (oxidized form 4:2) | cytosol | - | WP_075131294.1 and WP_075131796.1 and WP_075137062.1 | -
Benzylsuccinyl-CoA dehydrogenase | FADH2 + E-Phenylitaconyl-CoA -> FAD + Benzylsuccinyl-CoA | cytosol | - | WP_075137114.1 | -
Benzylsuccinate synthase | Fumarate + Toluene <-> Benzylsuccinate | cytosol | 4.1.99.11 | - | -
Phenol transport via diffusion (extra-organism to periplasm) | Phenol [periplasm] <-> Phenol [extracellular space] | several | - | - | -
Phenylphosphate synthase | ATP + H2O + Phenol -> AMP + 2 H+ + Phosphate + Phenylphosphate | cytosol | 2.7.9.- | WP_075137749.1 and WP_075137750.1 | -
Phenylphosphate carboxylase | CO2 + H2O + Phenylphosphate <-> 4-Hydroxybenzoate + H+ + Phosphate | cytosol | 6.4.1.- | WP_075137060.1 | -
4-hydroxybenzoate--coenzyme A ligase | 4-Hydroxybenzoate + ATP + CoA -> AMP + Diphosphate + 4 hydroxybenoyl CoA | cytosol | 6.2.1.27 | WP_075138194.1 | -
Phenylitaconyl-CoA hydratase | H2O + E-Phenylitaconyl-CoA <-> (Hydroxymethylphenyl)succinyl-CoA | cytosol | 4.2.1.- | WP_075137316.1 | -
2-[hydroxy(phenyl)methyl]-succinyl-CoA dehydrogenase | NAD+ + (Hydroxymethylphenyl)succinyl-CoA <-> H+ + NADH + O-Succinylbenzoyl-CoA | cytosol | - | WP_075130762.1 and WP_075137706.1 | -
VNDH 2 | H2O + NAD+ + 4-Hydroxybenzaldehyde -> 4-Hydroxybenzoate + 2 H+ + NADH | cytosol | 1.2.1.64 | WP_075138017.1 | -

Subsystem: Aromatic Compound degradation